# Grsf1
Organism: Rattus norvegicus (translated from human by orthology)
Evidence: text mining, prediction, high-throughput screens or automatic expansion of pathway diagrams; not curated as such by hand
Identifier: A0A8I6G4I5

Text-mined or predicted regulation:
- Cdk1 (Cyclin-dependent kinase 1) acts on Grsf1 [NetworKIN; PMID 17570479]
- Gsk3b acts on Grsf1 [NetworKIN; PMID 17570479]
- Transcription factors without a cited paper, each regulates transcription of Grsf1: E2f4, Egr1, Ets1, Fos, Spi1, Tfap2c [PAZAR, DoRothEA confidence D]; Gtf2b [ENCODE-proximal]; Zfx [ReMap, DoRothEA confidence D]